Protein lipoylation via exogenous pathway in Sinanaerobacter chloroacetimidivorans

Class: Protein modification. Proteins placed by automatic annotation (unreviewed entries).

Sub-pathway: protein N(6)-(lipoyl)lysine from lipoate
Step 1 of 2: lipoate--protein ligase (EC 6.3.1.20). Genes: KCX82_18655 (A0A8J7W2X9), KCX82_15185 (A0A8J7W4J5), KCX82_11740 (A0A8J8B1B3)
  L-lysyl-[lipoyl-carrier protein] + (R)-lipoate + ATP = N(6)-[(R)-lipoyl]-L-lysyl-[lipoyl-carrier protein] + AMP + diphosphate + H(+) [RHEA:49288]
